Organism: Carica papaya
Source: MapMan bin assignment (PLAZA 5.0)

Genes assigned to this bin (13):
Cpa.g.sc12.38, Cpa.g.c35659, Cpa.g.sc92.107, Cpa.g.sc124.35, Cpa.g.sc140.41, Cpa.g.sc75.8, Cpa.g.sc46.159, Cpa.g.sc96.1, Cpa.g.sc14.141, Cpa.g.sc3.60, Cpa.g.sc23.37, Cpa.g.sc14.142, Cpa.g.sc65.6

MapMan bin: Solute transport > channels > VIC superfamily > cyclic nucleotide-gated cation channel (CNGC)
Identifier: 24.3.2.4
Parent bin: Solute transport > channels > VIC superfamily
